L-proline biosynthesis in Cesiribacter andamanensis AMV16

Class: Amino-acid biosynthesis. Proteins placed by automatic annotation (unreviewed entries).

Sub-pathway: L-proline from L-glutamate 5-semialdehyde
Step 1 of 1: pyrroline-5-carboxylate reductase (EC 1.5.1.2). Genes: proC (ADICEAN_00442, M7N721)
  L-proline + NADP(+) = (S)-1-pyrroline-5-carboxylate + NADPH + 2 H(+) [RHEA:14109]
  L-proline + NAD(+) = (S)-1-pyrroline-5-carboxylate + NADH + 2 H(+) [RHEA:14105]

Not placed at a step:
Other members. Genes: rocD2 (ADICEAN_03472, M7N2H0)
